A KEGG organism pathway
Organism: Cygnus atratus (black swan) (Eukaryotes > Animals > Birds > Anseriformes)
Genes are placed on KEGG's reference pathway by orthology. The organism may not use every step.

Reactions
* 1D-myo-Inositol 3-phosphate => myo-Inositol. 1D-myo-Inositol 3-phosphate + H2O <=> myo-Inositol + Orthophosphate (R01187, EC 3.1.3.25). Catalysed by myo-inositol-1(or 4)-monophosphatase: IMPA1 (118247820), IMPA2 (118257418).
* 1-Phosphatidyl-D-myo-inositol => 1,2-Diacyl-sn-glycerol + Inositol 1-phosphate. 1-Phosphatidyl-D-myo-inositol + H2O <=> Inositol 1-phosphate + 1,2-Diacyl-sn-glycerol (R03332, EC 3.1.4.11). Catalysed by phosphatidylinositol phospholipase C, gamma-1: PLCG1 (118248780), 118257917; phosphatidylinositol phospholipase C, delta: PLCD1 (118251740), PLCD4 (118252605), PLCD3 (118258213); phosphatidylinositol phospholipase C, beta: PLCB2 (118244676), PLCB1 (118251119), PLCB4 (118251121); phosphatidylinositol phospholipase C, gamma-2: PLCG2 (118246617); phosphatidylinositol phospholipase C, epsilon: PLCE1 (118251746); phosphatidylinositol phospholipase C, zeta: PLCZ1 (118250114).
* Inositol 1-phosphate => myo-Inositol. Inositol 1-phosphate + H2O <=> myo-Inositol + Orthophosphate (R01185, EC 3.1.3.25). Catalysed by myo-inositol-1(or 4)-monophosphatase: IMPA1, IMPA2.
* 1,2-Diacyl-sn-glycerol => Phosphatidate. ATP + 1,2-Diacyl-sn-glycerol <=> ADP + Phosphatidate (R02240, EC 2.7.1.107). Catalysed by diacylglycerol kinase (ATP): DGKZ (118244628), DGKK (118245582), DGKD (118246915), 118247029, DGKH (118251359), DGKE (118253933), DGKB (118255885), DGKQ (118256235), DGKI (118259203), DGKA (118261011).
* Phosphatidate => CDP-diacylglycerol. CTP + Phosphatidate <=> Diphosphate + CDP-diacylglycerol (R01799, EC 2.7.7.41). Catalysed by phosphatidate cytidylyltransferase: CDS1 (118244470), CDS2 (118259355).
* 1-Phosphatidyl-D-myo-inositol => 1-Phosphatidyl-1D-myo-inositol 4-phosphate. ATP + 1-Phosphatidyl-D-myo-inositol <=> ADP + 1-Phosphatidyl-1D-myo-inositol 4-phosphate (R03361, EC 2.7.1.67). Catalysed by phosphatidylinositol 4-kinase A: PI4KA (118252964); phosphatidylinositol 4-kinase type 2: PI4K2A (118246299), PI4K2B (118248302); phosphatidylinositol 4-kinase B: PI4KB (118260478).
* 1-Phosphatidyl-1D-myo-inositol 4-phosphate => 1-Phosphatidyl-D-myo-inositol 4,5-bisphosphate. ATP + 1-Phosphatidyl-1D-myo-inositol 4-phosphate <=> ADP + 1-Phosphatidyl-D-myo-inositol 4,5-bisphosphate (R03469, EC 2.7.1.68). Catalysed by 1-phosphatidylinositol-4-phosphate 5-kinase: PIP5K1B (118253764), PIP5K1C (118258974), PIP5K1A (118260437).
* 1-Phosphatidyl-D-myo-inositol 4,5-bisphosphate => D-myo-Inositol 1,4,5-trisphosphate + 1,2-Diacyl-sn-glycerol. 1-Phosphatidyl-D-myo-inositol 4,5-bisphosphate + H2O <=> D-myo-Inositol 1,4,5-trisphosphate + 1,2-Diacyl-sn-glycerol (R03435, EC 3.1.4.11). Catalysed by phosphatidylinositol phospholipase C, gamma-1: PLCG1, 118257917; phosphatidylinositol phospholipase C, delta: PLCD1, PLCD4, PLCD3; phosphatidylinositol phospholipase C, beta: PLCB2, PLCB1, PLCB4; phosphatidylinositol phospholipase C, gamma-2: PLCG2; phosphatidylinositol phospholipase C, epsilon: PLCE1; phosphatidylinositol phospholipase C, zeta: PLCZ1.
* D-myo-Inositol 1,4,5-trisphosphate => 1D-myo-Inositol 1,4-bisphosphate. D-myo-Inositol 1,4,5-trisphosphate + H2O <=> 1D-myo-Inositol 1,4-bisphosphate + Orthophosphate (R03394, EC 3.1.3.56). Catalysed by inositol polyphosphate 5-phosphatase INPP5A: INPP5A (118248541).
* 1D-myo-Inositol 1,4-bisphosphate => myo-Inositol 4-phosphate. 1D-myo-Inositol 1,3,4-trisphosphate + H2O <=> D-myo-Inositol 3,4-bisphosphate + Orthophosphate (R03427, EC 3.1.3.57). Catalysed by inositol polyphosphate 1-phosphatase: INPP1 (118261007).
* myo-Inositol 4-phosphate => myo-Inositol. myo-Inositol 4-phosphate + H2O <=> myo-Inositol + Orthophosphate (R01186, EC 3.1.3.25). Catalysed by myo-inositol-1(or 4)-monophosphatase: IMPA1, IMPA2.
* D-myo-Inositol 1,4,5-trisphosphate => 1D-myo-Inositol 1,3,4,5-tetrakisphosphate. ATP + D-myo-Inositol 1,4,5-trisphosphate <=> ADP + 1D-myo-Inositol 1,3,4,5-tetrakisphosphate (R03433, EC 2.7.1.127). Catalysed by 1D-myo-inositol-triphosphate 3-kinase: ITPKA (118244598), ITPKB (118255883).
* 1D-myo-Inositol 1,3,4,5-tetrakisphosphate => 1D-myo-Inositol 1,3,4-trisphosphate. 1D-myo-Inositol 1,3,4,5-tetrakisphosphate + H2O <=> 1D-myo-Inositol 1,3,4-trisphosphate + Orthophosphate (R03430, EC 3.1.3.56). Catalysed by inositol polyphosphate 5-phosphatase INPP5A: INPP5A.
* 1D-myo-Inositol 1,3,4-trisphosphate => D-myo-Inositol 3,4-bisphosphate. 1D-myo-Inositol 1,4-bisphosphate + H2O <=> myo-Inositol 4-phosphate + Orthophosphate (R03393, EC 3.1.3.57). Catalysed by inositol polyphosphate 1-phosphatase: INPP1.
* 1D-myo-Inositol 1,3,4-trisphosphate => 1D-myo-Inositol 1,3,4,6-tetrakisphosphate. ATP + 1D-myo-Inositol 1,3,4-trisphosphate <=> ADP + 1D-myo-Inositol 1,3,4,6-tetrakisphosphate (R03429, EC 2.7.1.159). Catalysed by inositol-1,3,4-trisphosphate 5/6-kinase / inositol-tetrakisphosphate 1-kinase: ITPK1 (118244385).
* 1D-myo-Inositol 1,3,4,6-tetrakisphosphate => 1D-myo-Inositol 1,3,4,5,6-pentakisphosphate. ATP + 1D-myo-Inositol 1,3,4,6-tetrakisphosphate <=> ADP + 1D-myo-Inositol 1,3,4,5,6-pentakisphosphate (R03478, EC 2.7.1.140). Catalysed by inositol-polyphosphate multikinase: IPMK (118245186).
* 1D-myo-Inositol 1,3,4,5,6-pentakisphosphate => Phytic acid. Phytic acid + ADP <=> 1D-myo-Inositol 1,3,4,5,6-pentakisphosphate + ATP (R05202, EC 2.7.1.158). Catalysed by inositol-pentakisphosphate 2-kinase: IPPK (118253733).
* Phytic acid => 1-Diphosinositol pentakisphosphate. ATP + Phytic acid <=> ADP + 1-Diphosinositol pentakisphosphate (R05799, EC 2.7.4.24). Catalysed by inositol-hexakisphosphate/diphosphoinositol-pentakisphosphate 1-kinase: PPIP5K1 (118259400), PPIP5K2 (118260082).
* 1-Diphosinositol pentakisphosphate => 1D-myo-Inositol 1,5-bis(diphosphate) 2,3,4,6-tetrakisphosphate. ATP + 1-Diphosinositol pentakisphosphate <=> ADP + 1D-myo-Inositol 1,5-bis(diphosphate) 2,3,4,6-tetrakisphosphate (R10548, EC 2.7.4.21). Catalysed by inositol-hexakisphosphate 5-kinase: IP6K2 (118248014), IP6K1 (118253648), IP6K3 (118259509).
* Phytic acid => 5-PP-InsP5. ATP + Phytic acid <=> ADP + 5-PP-InsP5 (R09087, EC 2.7.4.21). Catalysed by inositol-hexakisphosphate 5-kinase: IP6K2, IP6K1, IP6K3.
* 5-PP-InsP5 => 1D-myo-Inositol 1,5-bis(diphosphate) 2,3,4,6-tetrakisphosphate. ATP + 5-PP-InsP5 <=> ADP + 1D-myo-Inositol 1,5-bis(diphosphate) 2,3,4,6-tetrakisphosphate (R08964, EC 2.7.4.24). Catalysed by inositol-hexakisphosphate/diphosphoinositol-pentakisphosphate 1-kinase: PPIP5K1, PPIP5K2.
* 1D-myo-Inositol 1,3,4-trisphosphate => D-myo-Inositol 1,3-bisphosphate. 1D-myo-Inositol 1,3,4-trisphosphate + H2O <=> D-myo-Inositol 1,3-bisphosphate + Orthophosphate (R10950, EC 3.1.3.66). Catalysed by inositol polyphosphate-4-phosphatase: INPP4B (118248020), INPP4A (118253562).
* D-myo-Inositol 1,3-bisphosphate => Inositol 1-phosphate. D-myo-Inositol 1,3-bisphosphate + H2O <=> Inositol 1-phosphate + Orthophosphate (R03330, EC 3.1.3.64). Catalysed by myotubularin: MTM1 (118245241).
* 1D-myo-Inositol 1,3,4,5-tetrakisphosphate => 1D-myo-Inositol 1,3,4,5,6-pentakisphosphate. ATP + 1D-myo-Inositol 1,3,4,5-tetrakisphosphate <=> ADP + 1D-myo-Inositol 1,3,4,5,6-pentakisphosphate (R10953, EC 2.7.1.151). Catalysed by inositol-polyphosphate multikinase: IPMK.
* D-myo-Inositol 1,4,5-trisphosphate => 1D-myo-Inositol 1,4,5,6-tetrakisphosphate. ATP + D-myo-Inositol 1,4,5-trisphosphate <=> ADP + 1D-myo-Inositol 1,4,5,6-tetrakisphosphate (R05800, EC 2.7.1.151). Catalysed by inositol-polyphosphate multikinase: IPMK.
* 1D-myo-Inositol 1,4,5,6-tetrakisphosphate => 1D-myo-Inositol 1,3,4,5,6-pentakisphosphate. ATP + 1D-myo-Inositol 1,4,5,6-tetrakisphosphate <=> ADP + 1D-myo-Inositol 1,3,4,5,6-pentakisphosphate (R05801, EC 2.7.1.151). Catalysed by inositol-polyphosphate multikinase: IPMK.
* 1-Phosphatidyl-D-myo-inositol 4,5-bisphosphate => 1-Phosphatidyl-1D-myo-inositol 4-phosphate. 1-Phosphatidyl-D-myo-inositol 4,5-bisphosphate + H2O <=> 1-Phosphatidyl-1D-myo-inositol 4-phosphate + Orthophosphate (R04404, EC 3.1.3.36). Catalysed by inositol polyphosphate 5-phosphatase INPP5B/F: OCRL (118245324), INPP5B (118255798); inositol polyphosphate 5-phosphatase INPP5E: INPP5E (118252111); synaptojanin: SYNJ2 (118243961), SYNJ1 (118247654).
* 1-Phosphatidyl-1D-myo-inositol 4-phosphate => 1-Phosphatidyl-1D-myo-inositol 3,4-bisphosphate. ATP + 1-Phosphatidyl-1D-myo-inositol 4-phosphate <=> ADP + 1-Phosphatidyl-1D-myo-inositol 3,4-bisphosphate (R05795, EC 2.7.1.154). Catalysed by phosphatidylinositol-4-phosphate 3-kinase: PIK3C2A (118249793), PIK3C2G (118250115), PIK3C2B (118255315); phosphoinositide-3-kinase regulatory subunit alpha/beta/delta: PIK3R3 (118243598), PIK3R1 (118251494), PIK3R2 (118258749).
* 1-Phosphatidyl-1D-myo-inositol 3,4-bisphosphate => 1-Phosphatidyl-1D-myo-inositol 3-phosphate. D-myo-Inositol 3,4-bisphosphate + H2O <=> 1D-myo-Inositol 3-phosphate + Orthophosphate (R04372, EC 3.1.3.66). Catalysed by inositol polyphosphate-4-phosphatase: INPP4B, INPP4A.
* 1-Phosphatidyl-1D-myo-inositol 3-phosphate => 1-Phosphatidyl-D-myo-inositol. 1-Phosphatidyl-1D-myo-inositol 3-phosphate + H2O <=> 1-Phosphatidyl-D-myo-inositol + Orthophosphate (R03363, EC 3.1.3.64, 3.1.3.67). Catalysed by myotubularin: MTM1; phosphatidylinositol-3,4,5-trisphosphate 3-phosphatase and dual-specificity protein phosphatase PTEN: PTEN (118249008).
* 1-Phosphatidyl-D-myo-inositol => 1-Phosphatidyl-1D-myo-inositol 3-phosphate. ATP + 1-Phosphatidyl-D-myo-inositol <=> ADP + 1-Phosphatidyl-1D-myo-inositol 3-phosphate (R03362, EC 2.7.1.137, 2.7.1.154). Catalysed by phosphatidylinositol 3-kinase: PIK3C3 (118254580); phosphatidylinositol-4-phosphate 3-kinase: PIK3C2A, PIK3C2G, PIK3C2B; phosphoinositide-3-kinase regulatory subunit alpha/beta/delta: PIK3R3, PIK3R1, PIK3R2.
* 1-Phosphatidyl-1D-myo-inositol 3-phosphate => 1-Phosphatidyl-1D-myo-inositol 3,5-bisphosphate. ATP + 1-Phosphatidyl-1D-myo-inositol 3-phosphate <=> ADP + 1-Phosphatidyl-1D-myo-inositol 3,5-bisphosphate (R05802, EC 2.7.1.150). Catalysed by 1-phosphatidylinositol-3-phosphate 5-kinase: PIKFYVE (118243071).
* 1-Phosphatidyl-1D-myo-inositol 3,5-bisphosphate => 1-Phosphatidyl-1D-myo-inositol 5-phosphate. 1-Phosphatidyl-1D-myo-inositol 3,5-bisphosphate + H2O <=> 1-Phosphatidyl-1D-myo-inositol 5-phosphate + Orthophosphate (R10928, EC 3.1.3.95). Catalysed by myotubularin: MTM1; myotubularin-related protein 1/2: MTMR1 (118245243), MTMR2 (118245855); myotubularin-related protein 3/4: MTMR4 (118254060), MTMR3 (118260799); myotubularin-related protein 6/7/8: MTMR8 (118245390), MTMR6 (118245870), MTMR7 (118258337); myotubularin-related protein 14: MTMR14 (118248147).
* 1-Phosphatidyl-1D-myo-inositol 5-phosphate => 1-Phosphatidyl-D-myo-inositol 4,5-bisphosphate. ATP + 1-Phosphatidyl-1D-myo-inositol 5-phosphate <=> ADP + 1-Phosphatidyl-D-myo-inositol 4,5-bisphosphate (R05803, EC 2.7.1.149). Catalysed by 1-phosphatidylinositol-5-phosphate 4-kinase: PIP4K2A (118247342), PIP4K2B (118259971).
* 1-Phosphatidyl-D-myo-inositol 4,5-bisphosphate => Phosphatidylinositol-3,4,5-trisphosphate. ATP + 1-Phosphatidyl-D-myo-inositol 4,5-bisphosphate <=> ADP + Phosphatidylinositol-3,4,5-trisphosphate (R04545, EC 2.7.1.153). Catalysed by phosphatidylinositol-4,5-bisphosphate 3-kinase catalytic subunit alpha/beta/delta: PIK3CB (118247018), PIK3CA (118253156), PIK3CD (118253338); phosphoinositide-3-kinase regulatory subunit alpha/beta/delta: PIK3R3, PIK3R1, PIK3R2.
* Phosphatidylinositol-3,4,5-trisphosphate => 1-Phosphatidyl-D-myo-inositol 4,5-bisphosphate. Phosphatidylinositol-3,4,5-trisphosphate + H2O <=> 1-Phosphatidyl-D-myo-inositol 4,5-bisphosphate + Orthophosphate (R04513, EC 3.1.3.67). Catalysed by phosphatidylinositol-3,4,5-trisphosphate 3-phosphatase and dual-specificity protein phosphatase PTEN: PTEN.
* 1-Phosphatidyl-D-myo-inositol 4,5-bisphosphate => 1-Phosphatidyl-1D-myo-inositol 5-phosphate. 1-Phosphatidyl-D-myo-inositol 4,5-bisphosphate + H2O <=> 1-Phosphatidyl-1D-myo-inositol 5-phosphate + Orthophosphate (R08981, EC 3.1.3.78). Catalysed by phosphatidylinositol-4,5-bisphosphate 4-phosphatase: PIP4P2 (118247958).
* Phosphatidylinositol-3,4,5-trisphosphate => 1-Phosphatidyl-1D-myo-inositol 3,4-bisphosphate. Phosphatidylinositol-3,4,5-trisphosphate + H2O <=> 1-Phosphatidyl-1D-myo-inositol 3,4-bisphosphate + Orthophosphate (R09827, EC 3.1.3.36, 3.1.3.86). Catalysed by inositol polyphosphate 5-phosphatase INPP5B/F: OCRL, INPP5B; phosphatidylinositol-3,4,5-trisphosphate 5-phosphatase 1: INPP5D (118247157); phosphatidylinositol-3,4,5-trisphosphate 5-phosphatase 2: 118245362, INPPL1 (118261081); inositol polyphosphate 5-phosphatase INPP5E: INPP5E; synaptojanin: SYNJ2, SYNJ1.
* 1-Phosphatidyl-1D-myo-inositol 3,4-bisphosphate => 1-Phosphatidyl-1D-myo-inositol 4-phosphate. 1-Phosphatidyl-1D-myo-inositol 3,4-bisphosphate + H2O <=> 1-Phosphatidyl-1D-myo-inositol 4-phosphate + Orthophosphate (R06875, EC 3.1.3.64). Catalysed by myotubularin: MTM1.
* 1-Phosphatidyl-1D-myo-inositol 4-phosphate => 1,2-Diacyl-sn-glycerol + 1D-myo-Inositol 1,4-bisphosphate. 1-Phosphatidyl-1D-myo-inositol 4-phosphate + H2O <=> 1D-myo-Inositol 1,4-bisphosphate + 1,2-Diacyl-sn-glycerol (R10952, EC 3.1.4.11). Catalysed by phosphatidylinositol phospholipase C, gamma-1: PLCG1, 118257917; phosphatidylinositol phospholipase C, delta: PLCD1, PLCD4, PLCD3; phosphatidylinositol phospholipase C, beta: PLCB2, PLCB1, PLCB4; phosphatidylinositol phospholipase C, gamma-2: PLCG2; phosphatidylinositol phospholipase C, epsilon: PLCE1; phosphatidylinositol phospholipase C, zeta: PLCZ1.
* 1-Phosphatidyl-1D-myo-inositol 4-phosphate => 1-Phosphatidyl-D-myo-inositol. 1-Phosphatidyl-1D-myo-inositol 4-phosphate + H2O <=> 1-Phosphatidyl-D-myo-inositol + Orthophosphate (R11680, EC 3.1.3.-). Catalysed by phosphatidylinositol 4-phosphatase: SACM1L (118249542); phosphatidylinositol 4-phosphatase: INPP5F (118248727).
* 1-Phosphatidyl-D-myo-inositol => 1-Phosphatidyl-1D-myo-inositol 5-phosphate. ATP + 1-Phosphatidyl-D-myo-inositol <=> ADP + 1-Phosphatidyl-1D-myo-inositol 5-phosphate (R10951, EC 2.7.1.150). Catalysed by 1-phosphatidylinositol-3-phosphate 5-kinase: PIKFYVE.

Other genes on the map
* CALM1 (118244234): calmodulin-1 [K02183]
* CALM2 (118256005): calmodulin-2 isoform X1 [K02183]
* 118258059: calmodulin, striated muscle [K02183]
* CALML4 (118259682): calmodulin-like protein 4 [K02183]
* 118261160: calmodulin-like [K02183]
* PRKCA (118253863): protein kinase C alpha type isoform X1 [K02677; EC 2.7.11.13]
* ITPR1 (118248096): inositol 1,4,5-trisphosphate receptor type 1 isoform X1 [K04958]
* ITPR2 (118245143): inositol 1,4,5-triphosphate receptor type 2 [K04959]
* ITPR3 (118259507): inositol 1,4,5-trisphosphate receptor type 3 [K04960]
* BPNT2 (118251225): Golgi-resident adenosine 3',5'-bisphosphate 3'-phosphatase [K15759; EC 3.1.3.7]
* PRKCB (118256461): protein kinase C beta type isoform X1 [K19662; EC 2.7.11.13]

This pathway is Phosphatidylinositol signaling system - Cygnus atratus (black swan).
KEGG pathway cata04070
Class: Environmental Information Processing > Signal transduction
